phaeogem Undaria pinnatifida: glycogen degradation II
Organism: Undaria pinnatifida
5 reactions and 18 genes.

1. ATP:D-glucose 6-phosphotransferase (GLUCOKIN-RXN)
   D-glucopyranose + ATP -> D-glucopyranose 6-phosphate + ADP + H+  (cytosol)
   Genes: (UNPIN0070CG0340) or (UNPIN0078CG0310) or (UNPIN0018CG0360) or (UNPIN0235CG0180)

2. phosphoglucomutase (PHOSPHOGLUCMUT-RXN)
   α-D-glucopyranose 1-phosphate <-> D-glucopyranose 6-phosphate  (cytosol)
   Genes: (UNPIN0584CG0030) or (UNPIN2665CG0030) or (UNPIN0354CG0180) or (UNPIN0032CG0370) or (UNPIN0767CG0040) or (UNPIN0407CG0020) or (UNPIN0134CG0210) or (UNPIN0421CG0040)

3. glycogen phosphorylase (GLYCOPHOSPHORYL-RXN)
   a glycogen + phosphate -> an α-limit dextrin + α-D-glucopyranose 1-phosphate  (cytosol)
   Genes: (UNPIN0076CG0020 and UNPIN2313CG0010) or (UNPIN0080CG0190) or (UNPIN0013CG0680)

4. RXN-19947
   an α-limit dextrin -> a debranched α-limit dextrin  (cytosol)
   Genes: (UNPIN0524CG0080) or (UNPIN0524CG0070)

5. maltodextrin phosphorylase (RXN-9025)
   a debranched α-limit dextrin + phosphate -> α-D-glucopyranose 1-phosphate  (cytosol)
   Genes: (UNPIN0080CG0190) or (UNPIN0013CG0680) or (UNPIN0076CG0020 and UNPIN2313CG0010)